Pathway: Cytokine-cytokine receptor interaction - Balaenoptera acutorostrata scammoni (minke whale)
KEGG pathway bacu04060
Organism: Balaenoptera acutorostrata scammoni (minke whale) (Eukaryotes > Animals > Mammals > Artiodactyla)
Derived from the reference map by orthology, which does not show that the pathway is active here.
Class: Environmental Information Processing > Signaling molecules and interaction

Cytokines are soluble extracellular proteins or glycoproteins that are crucial intercellular regulators and mobilizers of cells engaged in innate as well as adaptive inflammatory host defenses, cell growth, differentiation, cell death, angiogenesis, and development and repair processes aimed at the restoration of homeostasis. Cytokines are released by various cells in the body, usually in response to an activating stimulus, and they induce responses through binding to specific receptors on the cell surface of target cells. Cytokines can be grouped by structure into different families and their receptors can likewise be grouped.

Interactions and regulation (reference wiring, genes placed by orthology)
Key: -> activation, -| inhibition, => induced expression, =| repressed expression, --- binding, -+- dissociation, ..> indirect effect, -/- lost interaction, ... state change.
IL6 -> the complex of IL6ST + IL6R
IFNA7 group (IFNA7, LOC103007162, LOC103008826, LOC103010469, LOC103010766) -> the complex of IFNAR2 + IFNAR1
TNF -> TNFRSF1A; TNFRSF1B
CCL1 -> CCR8; ACKR4
CCL25 -> CCR9; ACKR4
CCL19 -> ACKR4; CCR7
CCL21 -> ACKR4; CCR7
LOC103001344/LOC103001880 -> CCR5
CCL4 -> CCR5
103005635 [CXCL1_2_3]/103006206 [CXCL1_2_3]/103005920 [CXCL1_2_3] -> LOC103014593; CXCR2
CXCL6 -> LOC103014593; CXCR2
CXCL8 -> LOC103014593; CXCR2
IL2 -> the complex of IL2RG + IL2RB + IL2RA; the complex of IL2RG + IL2RB
IL4 -> the complex of IL4R + IL2RG
IL7 -> the complex of IL7R + IL2RG
IL11 -> the complex of IL11RA + IL6ST
IL12A/IL12B -> the complex of IL12RB2 + IL12RB1
IL23A -> the complex of IL12RB1 + IL23R
IFNB1 -> the complex of IFNAR2 + IFNAR1
IFNW1 group (IFNW1, 103009118 [IFNW], 103009407 [IFNW], 103011054 [IFNW]) -> the complex of IFNAR2 + IFNAR1
IFNK -> the complex of IFNAR2 + IFNAR1
IFNE -> the complex of IFNAR2 + IFNAR1
IFNG -> the complex of IFNGR2 + IFNGR1
LTA -> TNFRSF1A; TNFRSF1B; LTBR
LTB -> LTBR
TNFSF14 -> LTBR; TNFRSF6B
FASLG -> TNFRSF6B; FAS
TGFB1 is linked to the complex of TGFBR1 + TGFBR2 (relation type not given)
TGFB2 is linked to the complex of TGFBR1 + TGFBR2 (relation type not given)
TGFB3 is linked to the complex of TGFBR1 + TGFBR2 and the complex of ACVRL1 + TGFBR2 (relation type not given)
GDF15 is linked to TGFBR2 (relation type not given)
BMP2 -> the complex of BMPR1A + ACVR2A; the complex of BMPR1A + ACVR2B; the complex of BMPR1A + BMPR2; the complex of ACVR2A + BMPR1B; the complex of BMPR1B + ACVR2B; the complex of BMPR2 + BMPR1B
BMP4 -> the complex of BMPR1A + ACVR2A; the complex of BMPR1A + ACVR2B; the complex of BMPR1A + BMPR2; the complex of ACVR2A + BMPR1B; the complex of BMPR1B + ACVR2B; the complex of BMPR2 + BMPR1B
GDF5 -> the complex of BMPR1A + ACVR2A; the complex of BMPR1A + ACVR2B; the complex of BMPR1A + BMPR2; the complex of ACVR2A + BMPR1B; the complex of BMPR1B + ACVR2B; the complex of BMPR2 + BMPR1B
GDF6 -> the complex of BMPR1A + ACVR2A; the complex of BMPR1A + ACVR2B; the complex of BMPR1A + BMPR2; the complex of ACVR2A + BMPR1B; the complex of BMPR1B + ACVR2B; the complex of BMPR2 + BMPR1B
CCL17 -> CCR4
CCL22 -> CCR4
CCL5 -> CCR4; CCR5; CCR3; CCR1
PPBP -> CXCR2
PF4 -> CXCR3
CXCL9 -> CXCR3
CXCL10 -> CXCR3
CXCL11 -> CXCR3
IL9 -> the complex of IL9R + IL2RG
IL15 -> the complex of IL15RA + IL2RG + IL2RB
IL21 -> the complex of IL21R + IL2RG
IL27/EBI3 -> the complex of IL27RA + IL6ST
IL1A -> the complex of IL1RAP + IL1R1; IL1R2
IL1B -> the complex of IL1RAP + IL1R1; IL1R2
IL1RN -> IL1R2
IL1RN -| the complex of IL1RAP + IL1R1
IL36RN -> the complex of IL1RAP + IL36R
TNFSF15 -> TNFRSF6B; TNFRSF25/103020998 [TNFRSF25]
TNFSF10 -> 103003908 [TNFRSF10A_B]/103004545 [TNFRSF10A_B]/103017407 [TNFRSF10A_B]
GDF2 is linked to the complex of ACVRL1 + ACVR2A and the complex of ACVRL1 + BMPR2 (relation type not given)
BMP10 is linked to the complex of ACVRL1 + ACVR2A and the complex of ACVRL1 + BMPR2 (relation type not given)
INHA is linked to ACVR2A and ACVR2B (relation type not given)
BMP3 is linked to ACVR2B (relation type not given)
103004708 [GDF7] -> the complex of BMPR1A + ACVR2A; the complex of BMPR1A + ACVR2B; the complex of BMPR1A + BMPR2; the complex of ACVR2A + BMPR1B; the complex of BMPR1B + ACVR2B; the complex of BMPR2 + BMPR1B
BMP15 -> the complex of BMPR2 + BMPR1B
LOC103001344/LOC103001880 -> CCR1
CCL8 -> CCR5; ACKR4; CCR2; CCR1
CCL14 -> CCR1
CXCL13/103015873 [CXCL13] -> CXCR3; CXCR5
CXCL12 -> CXCR4; ACKR3
103012462 [TSLP] -> the complex of CRLF2 + IL7R
IL3 -> the complex of IL3RA + CSF2RB
CLCF1 -> the complex of CNTFR + LIFR + IL6ST
CNTF -> the complex of CNTFR + LIFR + IL6ST
CTF1/102998729 [CTF2] -> the complex of LIFR + IL6ST
LIF -> the complex of LIFR + IL6ST
IL36A -> the complex of IL1RAP + IL36R
IL36B -> the complex of IL1RAP + IL36R
IL36G -> the complex of IL1RAP + IL36R
IL38/103019383 [IL1F10] -> the complex of IL1RAP + IL36R
IL37 -> the complex of IL18RAP + IL18R1
IL18 -> the complex of IL18RAP + IL18R1
EDA/103009146 [EDA] -> 103008198 [EDAR]
EDA/103009146 [EDA] -> EDA2R
NGF -> NGFR
GDF10 is linked to the complex of ACVR1B + ACVR2A (relation type not given)
GDF11 is linked to the complex of TGFBR1 + ACVR2A, the complex of TGFBR1 + ACVR2B, the complex of ACVR1B + ACVR2A and the complex of ACVR1B + ACVR2B (relation type not given)
CCL16 -> CCR1
CCL23 -> CCR1
CCL23 -> CCR3
IL5 -> the complex of IL5RA + CSF2RB
CSF2 -> the complex of CSF2RB + CSF2RA
IL4 -> IL4R; the complex of IL13RA1 + IL4R; the complex of IL4R + IL13RA2
OSM -> the complex of LIFR + IL6ST
OSM -> the complex of OSMR + IL6ST
IL17A -> the complex of IL17RA + IL17RC
IL33 -> the complex of IL33R + IL1RAP
TNFSF11 -> TNFRSF11B; TNFRSF11A
TNFSF12 -> TNFRSF12A
CD70 -> CD27
TNFSF8 -> TNFRSF8
INHBA is linked to the complex of ACVR1B + ACVR2A and the complex of ACVR1B + ACVR2B (relation type not given)
103006786 [INHBB] is linked to the complex of ACVR1B + ACVR2A, the complex of ACVR1B + ACVR2B, the complex of ACVR1C + ACVR2A and the complex of ACVR1C + ACVR2B (relation type not given)
GDF3 is linked to the complex of ACVR1B + ACVR2A, the complex of ACVR1B + ACVR2B, the complex of ACVR1C + ACVR2A and the complex of ACVR1C + ACVR2B (relation type not given)
NODAL is linked to the complex of ACVR1B + ACVR2A, the complex of ACVR1B + ACVR2B, the complex of ACVR1C + ACVR2A and the complex of ACVR1C + ACVR2B (relation type not given)
MSTN -> the complex of TGFBR1 + ACVR2B; the complex of ACVR1B + ACVR2B
BMP5 -> the complex of ACVR2A + ACVR1; the complex of ACVR1 + ACVR2B; the complex of BMPR2 + ACVR1; the complex of BMPR1A + ACVR2A; the complex of BMPR1A + ACVR2B; the complex of BMPR1A + BMPR2; the complex of BMPR1B + ACVR2A; the complex of BMPR1B + ACVR2B; the complex of BMPR2 + BMPR1B
BMP6 -> the complex of ACVR2A + ACVR1; the complex of ACVR1 + ACVR2B; the complex of BMPR2 + ACVR1; the complex of BMPR1A + ACVR2A; the complex of BMPR1A + ACVR2B; the complex of BMPR1A + BMPR2; the complex of BMPR1B + ACVR2A; the complex of BMPR1B + ACVR2B; the complex of BMPR2 + BMPR1B
BMP7 -> the complex of ACVR2A + ACVR1; the complex of ACVR1 + ACVR2B; the complex of BMPR2 + ACVR1; the complex of BMPR1A + ACVR2A; the complex of BMPR1A + ACVR2B; the complex of BMPR1A + BMPR2; the complex of BMPR1B + ACVR2A; the complex of BMPR1B + ACVR2B; the complex of BMPR2 + BMPR1B
BMP8B group (BMP8B, 103000722 [BMP8], LOC103020685, 103014954 [BMP8]) -> the complex of ACVR2A + ACVR1; the complex of ACVR1 + ACVR2B; the complex of BMPR2 + ACVR1; the complex of BMPR1A + ACVR2A; the complex of BMPR1A + ACVR2B; the complex of BMPR1A + BMPR2; the complex of BMPR1B + ACVR2A; the complex of BMPR1B + ACVR2B; the complex of BMPR2 + BMPR1B
CCL2 -> CCR2
CCL11 -> CCR3
CCL24 -> CCR3
103007438 [XCL]/103007128 [XCL] -> XCR1
IL13 -> the complex of IL13RA1 + IL4R; the complex of IL4R + IL13RA2; IL13RA1; IL13RA2
IL10 -> the complex of IL10RB + IL10RA
IL19 -> the complex of IL20RA + IL20RB
IL17F -> the complex of IL17RA + IL17RC
IL17B -> IL17RB
IL17C -> IL17RE
CD40LG -> CD40
TNFSF9 -> TNFRSF9
TNFSF4 -> TNFRSF4
TNFSF18 -> TNFRSF18
GDF9 is linked to the complex of ACVR1B + BMPR2 (relation type not given)
CCL28 -> CCR3; CCR10
CCL20 -> CCR6
CX3CL1 -> CX3CR1
EPO -> EPOR
GH1 -> GHR
PRL -> PRLR
THPO -> MPL
IL20 -> the complex of IL20RA + IL20RB; the complex of IL22RA1 + IL20RB
IL24 -> the complex of IL20RA + IL20RB; the complex of IL22RA1 + IL20RB
IL22 -> the complex of IL10RB + IL22RA1
IL26 -> the complex of IL20RA + IL10RB
IL25 -> the complex of IL17RB + IL17RA
IL16 -> CD4
TNFSF13 -> TNFRSF17; TNFRSF13B
TNFSF13B -> TNFRSF17; TNFRSF13B; TNFRSF13C
AMH is linked to the complex of ACVR1 + AMHR2 and the complex of BMPR1A + AMHR2 (relation type not given)
CSF3 -> CSF3R
LEP -> LEPR
IFNL3/LOC103012028 -> the complex of IL10RB + IFNLR1
IFNL1 -> the complex of IL10RB + IFNLR1
IL34 -> CSF1R
CSF1 -> CSF1R

Genes
CCL1 (103013593): C-C motif chemokine ligand 1 [K05514]
CCL25 (103008296): C-C motif chemokine ligand 25 [K13072]
CCL19 (103012584): C-C motif chemokine ligand 19 [K05512]
CCL21 (103018667): C-C motif chemokine ligand 21 [K16062]
LOC103001344 (103001344): c-C motif chemokine 3-like [K05408]
LOC103001880 (103001880): c-C motif chemokine 3-like [K05408]
CCL4 (103001618): C-C motif chemokine ligand 4 [K12964]
CCL17 (103004541): C-C motif chemokine ligand 17 [K21083]
CCL22 (103005112): C-C motif chemokine ligand 22 [K21095]
CCL5 (102999955): C-C motif chemokine ligand 5 [K12499]
CCL8 (103015160): C-C motif chemokine ligand 8 [K16596]
CCL14 (103000784): C-C motif chemokine ligand 14 [K21092]
CCL16 (103000496): C-C motif chemokine ligand 16 [K21093]
CCL23 (103001061): C-C motif chemokine ligand 23 [K05511]
CCL2 (103014608): C-C motif chemokine ligand 2 [K14624]
CCL11 (103014886): C-C motif chemokine ligand 11 [K16597]
CCL24 (103007099): C-C motif chemokine ligand 24 [K21097]
CCL28 (103011918): uncharacterized LOC103011918 [K05513]
CCL20 (103006233): C-C motif chemokine ligand 20 [K14625]
103005635: growth-regulated protein homolog alpha-like [K05505]
103006206: growth-regulated protein homolog alpha-like [K05505]
103005920: growth-regulated protein homolog alpha-like [K05505]
CXCL6 (103010959): C-X-C motif chemokine ligand 6 [K05506]
CXCL8 (103006782): C-X-C motif chemokine ligand 8 [K10030]
PPBP (103010680): pro-platelet basic protein [K10029]
PF4 (103006487): platelet factor 4 [K05407]
CXCL9 (103000390): C-X-C motif chemokine ligand 9 [K05416]
CXCL10 (103000674): C-X-C motif chemokine ligand 10 [K12671]
CXCL11 (103019414): C-X-C motif chemokine ligand 11 [K12672]
103015873: c-X-C motif chemokine 13-like [K10032]
CXCL13 (103020809): C-X-C motif chemokine ligand 13 [K10032]
CXCL12 (103011229): C-X-C motif chemokine ligand 12 [K10031]
CXCL16 (103006707): C-X-C motif chemokine ligand 16 [K10035]
CXCL14 (103003366): C-X-C motif chemokine ligand 14 [K10033]
CXCL17 (103013759): C-X-C motif chemokine ligand 17 [K22627]
103007438: lymphotactin-like [K05507]
103007128: lymphotactin-like [K05507]
CX3CL1 (103004825): C-X3-C motif chemokine ligand 1 [K05508]
IL2 (103017896): interleukin 2 [K05429]
IL4 (103010027): interleukin 4 [K05430]
IL7 (103000105): interleukin 7 [K05431]
IL9 (103004652): interleukin 9 [K05432]
IL15 (102997269): interleukin 15 [K05433]
IL21 (103017608): interleukin 21 [K05434]
103012462: uncharacterized LOC103012462 [K05436]
IL3 (103019984): interleukin 3 [K04736]
IL5 (103009165): interleukin 5 [K05428]
CSF2 (103005117): colony stimulating factor 2 [K05427]
IL13 (103009740): interleukin 13 [K05435]
EPO (102998833): erythropoietin [K05437]
GH1 (103018096): growth hormone 1 [K05438]
PRL (103005353): prolactin [K05439]
THPO (103007149): uncharacterized LOC103007149 [K06854]
CSF3 (103005814): colony stimulating factor 3 [K05423]
LEP (103005162): leptin [K05424]
IL6 (103008558): interleukin 6 [K05405]
IL11 (103020790): interleukin 11 [K05417]
IL12A (103003516): interleukin 12A [K05406]
IL12B (103007028): interleukin 12B [K05425]
IL23A (103000924): interleukin 23 subunit alpha [K05426]
IL27 (103000306): interleukin 27 [K22629]
EBI3 (103017123): Epstein-Barr virus induced 3 [K24476]
CLCF1 (102997739): cardiotrophin-like cytokine factor 1 [K05421]
CNTF (103011924): ciliary neurotrophic factor [K05420]
CTF1 (103008673): cardiotrophin 1 [K05422]
102998729: cardiotrophin-2-like [K24382]
LIF (103002429): leukemia inhibitory factor [K05419]
OSM (103016655): oncostatin M [K05418]
IL10 (102998666): interleukin 10 [K05443]
IL19 (102998394): interleukin 19 [K05444]
IL20 (102999045): interleukin 20 [K22667]
IL24 (102998754): interleukin 24 [K22668]
IL22 (103008519): interleukin 22 [K05445]
IL26 (103020021): interleukin 26 [K05446]
LOC103012028 (103012028): interferon lambda-3-like [K22669]
IFNL3 (103012509): interferon lambda 3 [K22669]
IFNL1 (103003207): interferon lambda 1 [K05447]
LOC103007162 (103007162): interferon alpha [K05414]
LOC103008826 (103008826): interferon alpha [K05414]
IFNA7 (103009695): interferon alpha 7 [K05414]
LOC103010469 (103010469): interferon alpha [K05414]
LOC103010766 (103010766): interferon alpha [K05414]
IFNB1 (103011926): interferon beta [K05415]
103009118: interferon omega-1-like [K05440]
103009407: interferon omega-1-like [K05440]
103011054: interferon omega-1-like [K05440]
IFNW1 (103012208): interferon omega 1 [K05440]
IFNK (103017721): interferon kappa [K05441]
IFNE (103011332): interferon epsilon [K05442]
IFNG (103020304): interferon gamma [K04687]
IL1A (103008155): interleukin 1 alpha [K04383]
IL1B (103008438): interleukin 1 beta [K04519]
IL1RN (103010181): interleukin 1 receptor antagonist [K05481]
IL36RN (103020502): interleukin 36 receptor antagonist [K05483]
IL36A (103019938): interleukin 36, alpha [K05484]
IL36B (103020220): interleukin-36 beta-like [K05486]
IL36G (103019653): interleukin 36, gamma [K05487]
IL38 (103009890): interleukin 1 family member 10 (theta) [K05488]
103019383: interleukin-1 family member 10-like [K05488]
IL37 (103019118): interleukin 37 [K05485]
IL18 (103002074): interleukin 18 [K05482]
IL33 (103011945): interleukin 33 [K12967]
IL17A (103002359): interleukin 17A [K05489]
IL17F (103001903): interleukin 17F [K05494]
IL17B (103002242): interleukin 17B [K05490]
IL17C (102999337): interleukin 17C [K05491]
IL25 (103020411): interleukin 25 [K05493]
IL16 (103004109): interleukin 16 [K22628]
IL34 (103018015): interleukin 34 [K22633]
CSF1 (103005966): colony stimulating factor 1 [K05453]
TNF (103005897): tumor necrosis factor [K03156]
LTA (103006180): lymphotoxin alpha [K05468]
LTB (103005419): lymphotoxin beta [K03157]
TNFSF14 (103020831): tumor necrosis factor superfamily member 14 [K05477]
FASLG (102999836): Fas ligand [K04389]
TNFSF15 (103018012): tumor necrosis factor superfamily member 15 [K05478]
TNFSF10 (102997406): tumor necrosis factor superfamily member 10 [K04721]
EDA (103010011): ectodysplasin A [K05480]
103009146: ectodysplasin-A-like [K05480]
NGF (103002155): nerve growth factor [K02582]
TNFSF11 (103002678): tumor necrosis factor superfamily member 11 [K05473]
TNFSF12 (103017468): tumor necrosis factor superfamily member 12 [K05474]
CD70 (103012353): CD70 molecule [K05470]
TNFSF8 (103017731): tumor necrosis factor superfamily member 8 [K05471]
CD40LG (103011748): CD40 ligand [K03161]
TNFSF9 (103012925): tumor necrosis factor superfamily member 9 [K05472]
TNFSF4 (103000388): tumor necrosis factor superfamily member 4 [K05469]
TNFSF18 (103000106): tumor necrosis factor superfamily member 18 [K05479]
TNFSF13 (103006312): tumor necrosis factor superfamily member 13 [K05475]
TNFSF13B (103011056): tumor necrosis factor superfamily member 13b [K05476]
TGFB1 (103002687): transforming growth factor beta 1 [K13375]
TGFB2 (103001453): transforming growth factor beta 2 [K13376]
TGFB3 (103001029): transforming growth factor beta 3 [K13377]
GDF15 (103007356): growth differentiation factor 15 [K05504]
GDF2 (103000083): growth differentiation factor 2 [K05503]
BMP10 (103005032): bone morphogenetic protein 10 [K22670]
INHA (103014310): inhibin alpha subunit [K05500]
BMP3 (103013471): bone morphogenetic protein 3 [K05496]
GDF10 (103003399): growth differentiation factor 10 [K22674]
GDF11 (103013906): growth differentiation factor 11 [K22679]
MSTN (103017701): myostatin [K05497]
INHBA (103010892): inhibin beta A subunit [K04667]
103006786: uncharacterized LOC103006786 [K22687]
GDF3 (103010760): growth differentiation factor 3 [K22672]
NODAL (103017205): nodal growth differentiation factor [K04666]
GDF9 (103012349): growth differentiation factor 9 [K22673]
INHBC (103017641): inhibin beta C subunit [K22688]
INHBE (103017929): inhibin beta E subunit [K22689]
AMH (103010465): anti-Mullerian hormone [K04665]
BMP2 (103004284): bone morphogenetic protein 2 [K21283]
BMP4 (103010740): bone morphogenetic protein 4 [K04662]
GDF5 (103019914): growth differentiation factor 5 [K04664]
GDF6 (103010802): growth differentiation factor 6 [K20012]
103004708: uncharacterized LOC103004708 [K20013]
BMP15 (103010771): bone morphogenetic protein 15-like [K05498]
BMP5 (103017575): bone morphogenetic protein 5 [K04663]
BMP6 (103006553): bone morphogenetic protein 6 [K16620]
BMP7 (103010700): bone morphogenetic protein 7 [K16621]
BMP8B (103015222): bone morphogenetic protein 8b [K16622]
103000722: bone morphogenetic protein 8A-like [K16622]
LOC103020685 (103020685): bone morphogenetic protein 8B-like [K16622]
103014954: bone morphogenetic protein 8A-like [K16622]
CCR8 (103004648): C-C motif chemokine receptor 8 [K04183]
CCR9 (103006045): C-C motif chemokine receptor 9 [K04184]
ACKR4 (103016992): atypical chemokine receptor 4 [K04186]
CCR7 (103011340): C-C motif chemokine receptor 7 [K04182]
CCR4 (103016565): C-C motif chemokine receptor 4 [K04179]
CCR5 (103002871): C-C motif chemokine receptor 5 [K04180]
CCR3 (103003637): C-C motif chemokine receptor 3 [K04178]
CCR2 (103003157): C-C motif chemokine receptor 2 [K04177]
CCR1 (103004076): C-C motif chemokine receptor 1 [K04176]
CCR10 (103020501): chemokine (C-C motif) receptor 10 [K04185]
CCR6 (103000473): C-C motif chemokine receptor 6 [K04181]
LOC103014593 (103014593): c-X-C chemokine receptor type 2-like [K04175]
CXCR2 (103020356): C-X-C motif chemokine receptor 2 [K05050]
CXCR3 (102997528): C-X-C motif chemokine receptor 3 [K04188]
CXCR5 (103011721): C-X-C motif chemokine receptor 5 [K04190]
CXCR4 (103004476): C-X-C motif chemokine receptor 4 [K04189]
ACKR3 (103016812): atypical chemokine receptor 3 [K04304]
XCR1 (103004742): X-C motif chemokine receptor 1 [K04193]
CX3CR1 (103004942): C-X3-C motif chemokine receptor 1 [K04192]
IL2RA (102999308): interleukin 2 receptor subunit alpha [K05068]
IL2RB (103006990): interleukin 2 receptor subunit beta [K05069]
IL2RG (103016442): interleukin 2 receptor subunit gamma [K05070]
IL4R (103017383): interleukin 4 receptor [K05071]
IL7R (103010049): interleukin 7 receptor [K05072]
IL9R (103013363): interleukin 9 receptor [K05073]
IL15RA (103010610): interleukin 15 receptor subunit alpha [K05074]
IL21R (103018703): interleukin 21 receptor [K05075]
CRLF2 (103006847): cytokine receptor-like factor 2 [K05078]
IL3RA (103005335): interleukin 3 receptor subunit alpha [K04737]
CSF2RB (103009057): colony stimulating factor 2 receptor beta common subunit [K04738]
IL5RA (103006352): interleukin 5 receptor subunit alpha [K05067]
CSF2RA (103005794): colony stimulating factor 2 receptor alpha subunit [K05066]
IL13RA1 (103011155): interleukin 13 receptor subunit alpha 1 [K05076]
IL13RA2 (103009913): interleukin 13 receptor subunit alpha 2 [K05077]
EPOR (103003915): erythropoietin receptor [K05079]
GHR (103002001): growth hormone receptor [K05080]
PRLR (103010642): prolactin receptor [K05081]
MPL (103007292): MPL proto-oncogene, thrombopoietin receptor [K05082]
CSF3R (103000462): colony stimulating factor 3 receptor [K05061]
LEPR (103001028): leptin receptor [K05062]
IL6R (103019388): interleukin 6 receptor [K05055]
IL6ST (103000073): interleukin 6 signal transducer [K05060]
IL11RA (103010081): interleukin 11 receptor subunit alpha [K05056]
IL12RB1 (103009591): interleukin 12 receptor subunit beta 1 [K05063]
IL12RB2 (103019963): interleukin 12 receptor subunit beta 2 [K05064]
IL23R (103020245): interleukin 23 receptor [K05065]
IL27RA (103000839): interleukin 27 receptor subunit alpha [K19598]
IL31RA (103015558): interleukin 31 receptor A [K22630]
CNTFR (103008051): ciliary neurotrophic factor receptor [K05059]
LIFR (103002350): leukemia inhibitory factor receptor alpha [K05058]
OSMR (102999596): oncostatin M receptor [K05057]
IL10RA (103000998): interleukin 10 receptor subunit alpha [K05134]
IL10RB (103020986): interleukin 10 receptor subunit beta [K05135]
IL20RA (103000232): interleukin 20 receptor subunit alpha [K05136]
IL20RB (103020362): interleukin 20 receptor subunit beta [K05137]
IL22RA1 (102998136): interleukin 22 receptor subunit alpha 1 [K05138]
IFNLR1 (102998688): interferon lambda receptor 1 [K05140]
IFNAR1 (102998082): interferon alpha and beta receptor subunit 1 [K05130]
IFNAR2 (103020704): interferon alpha and beta receptor subunit 2 [K05131]
IFNGR1 (103000886): interferon gamma receptor 1 [K05132]
IFNGR2 (102997804): interferon gamma receptor 2 [K05133]
IL1R1 (102998234): interleukin 1 receptor type 1 [K04386]
IL1RAP (103002906): interleukin 1 receptor accessory protein [K04723]
IL1R2 (102999629): interleukin 1 receptor type 2 [K04387]
IL36R (103013514): interleukin 1 receptor like 2 [K05172]
IL18R1 (103012740): interleukin 18 receptor 1 [K05173]
IL18RAP (103012459): interleukin 18 receptor accessory protein [K05174]
IL33R (103013226): interleukin 1 receptor like 1 [K05171]
IL17RA (103019125): interleukin 17 receptor A [K05164]
IL17RC (103002435): interleukin 17 receptor C [K05166]
IL17RB (103003666): interleukin 17 receptor B [K05165]
IL17RE (102998206): interleukin 17 receptor E [K05168]
CD4 (103010726): CD4 molecule [K06454]
CSF1R (102999126): colony stimulating factor 1 receptor [K05090; EC 2.7.10.1]
TNFRSF1A (103016474): TNF receptor superfamily member 1A [K03158]
TNFRSF1B (103018633): TNF receptor superfamily member 1B [K05141]
LTBR (103019271): lymphotoxin beta receptor [K03159]
TNFRSF6B (103005001): TNF receptor superfamily member 6b [K05143]
FAS (103020508): Fas cell surface death receptor [K04390]
TNFRSF25 (103020720): tumor necrosis factor receptor superfamily, member 25 [K05160]
103020998: tumor necrosis factor receptor superfamily member 25-like [K05160]
103003908: tumor necrosis factor receptor superfamily member 10A-like [K04722]
103004545: tumor necrosis factor receptor superfamily member 10A-like [K04722]
103017407: tumor necrosis factor receptor superfamily member 26-like [K04722]
TNFRSF21 (103020479): TNF receptor superfamily member 21 [K05157]
103008198: uncharacterized LOC103008198 [K05162]
EDA2R (103000782): tumor necrosis factor receptor superfamily member 27-like [K05163]
NGFR (103015465): nerve growth factor receptor [K02583]
TNFRSF11B (103020924): TNF receptor superfamily member 11b [K05148]
TNFRSF11A (103010843): TNF receptor superfamily member 11a [K05147]
TNFRSF12A (103003775): TNF receptor superfamily member 12A [K05149]
CD27 (103018983): CD27 molecule [K05144]
TNFRSF8 (103003166): TNF receptor superfamily member 8 [K05145]
CD40 (103015045): CD40 molecule [K03160]
TNFRSF9 (103019992): TNF receptor superfamily member 9 [K05146]
TNFRSF4 (103012423): TNF receptor superfamily member 4 [K05142]
TNFRSF18 (103012707): TNF receptor superfamily member 18 [K05154]
TNFRSF17 (102998289): TNF receptor superfamily member 17 [K05153]
TNFRSF13B (103002360): TNF receptor superfamily member 13B [K05150]
TNFRSF13C (103002248): TNF receptor superfamily member 13C [K05151]
TNFRSF19 (103000559): TNF receptor superfamily member 19 [K05155]
RELT (103006461): RELT tumor necrosis factor receptor [K05156]
RELL2 (103014257): RELT like 2 [K26541]
RELL1 (103000179): RELT like 1 [K26541]
TGFBR1 (102999446): transforming growth factor beta receptor 1 [K04674; EC 2.7.11.30]
TGFBR2 (103005777): transforming growth factor beta receptor 2 [K04388; EC 2.7.11.30]
ACVRL1 (103019022): activin A receptor like type 1 [K13594; EC 2.7.11.30]
ACVR2A (103002388): activin A receptor type 2A [K04670; EC 2.7.11.30]
BMPR2 (103010629): bone morphogenetic protein receptor type 2 [K04671; EC 2.7.11.30]
ACVR2B (103009284): activin A receptor type 2B [K13596; EC 2.7.11.30]
ACVR1B (103020048): activin A receptor type 1B [K13567; EC 2.7.11.30]
ACVR1C (102998447): activin A receptor type 1C [K13568; EC 2.7.11.30]
ACVR1 (102998999): activin A receptor type 1 [K04675; EC 2.7.11.30]
AMHR2 (103010865): anti-Mullerian hormone receptor type 2 [K04672; EC 2.7.11.30]
BMPR1A (103004489): bone morphogenetic protein receptor type 1A [K04673; EC 2.7.11.30]
BMPR1B (103017850): bone morphogenetic protein receptor type 1B [K13578; EC 2.7.11.30]
